Pathway: Porphyrin metabolism - Pseudochrobactrum sp. XF203
KEGG pathway psxf00860
Organism: Pseudochrobactrum sp. XF203 (Prokaryotes > Bacteria > Alphaproteobacteria > Pseudochrobactrum)
Genes are placed on KEGG's reference pathway by orthology. The organism may not use every step.
Class: Metabolism > Metabolism of cofactors and vitamins

[Heme biosynthesis, plants and bacteria, glutamate => heme (module M00121, partly present)]
(1) L-Glutamate => L-Glutamyl-tRNA(Glu). tRNA(Glu) + L-Glutamate + ATP <=> L-Glutamyl-tRNA(Glu) + Diphosphate + AMP (R05578, EC 6.1.1.17). Catalysed by glutamyl-tRNA synthetase: gltX (LDL70_05645), gltX (LDL70_05785).
(2) L-Glutamyl-tRNA(Glu) => (S)-4-Amino-5-oxopentanoate. Reaction R04109. No gene is listed for this step.
(3) (S)-4-Amino-5-oxopentanoate => 5-Aminolevulinate. Reaction R02272. No gene is listed for this step.
(4) 5-Aminolevulinate => Porphobilinogen. 2 5-Aminolevulinate <=> Porphobilinogen + 2 H2O (R00036, EC 4.2.1.24). Catalysed by porphobilinogen synthase: hemB (LDL70_05055).
(5) Porphobilinogen => Hydroxymethylbilane. 4 Porphobilinogen + H2O <=> Hydroxymethylbilane + 4 Ammonia (R00084, EC 2.5.1.61). Catalysed by hydroxymethylbilane synthase: hemC (LDL70_14675).
(6) Hydroxymethylbilane => Uroporphyrinogen III. Hydroxymethylbilane <=> Uroporphyrinogen III + H2O (R03165, EC 4.2.1.75). Catalysed by uroporphyrinogen-III synthase: LDL70_14670.
(7) Uroporphyrinogen III => Coproporphyrinogen III. Uroporphyrinogen III <=> Coproporphyrinogen III + 4 CO2 (R03197, EC 4.1.1.37). Catalysed by uroporphyrinogen decarboxylase: hemE (LDL70_15070).
(8) Coproporphyrinogen III => Protoporphyrinogen IX. Coproporphyrinogen III + Oxygen <=> Protoporphyrinogen IX + 2 CO2 + 2 H2O (R03220, EC 1.3.3.3). Catalysed by coproporphyrinogen III oxidase: hemF (LDL70_10625). Alternatively: Coproporphyrinogen III + 2 S-Adenosyl-L-methionine <=> Protoporphyrinogen IX + 2 CO2 + 2 L-Methionine + 2 5'-Deoxyadenosine (R06895, EC 1.3.98.3). Catalysed by oxygen-independent coproporphyrinogen III oxidase: hemN (LDL70_04415).
(9) Protoporphyrinogen IX => Protoporphyrin. Protoporphyrinogen IX + 3 Acceptor <=> Protoporphyrin + 3 Reduced acceptor (R12605, EC 1.3.99.-). Catalysed by protoporphyrinogen IX oxidase: hemJ (LDL70_15065).
(10) Protoporphyrin => Heme. Protoporphyrin + Fe2+ <=> Heme + 2 H+ (R00310, EC 4.98.1.1). Catalysed by protoporphyrin/coproporphyrin ferrochelatase: hemH (LDL70_10855), hemH (LDL70_11430).

[Siroheme biosynthesis, glutamyl-tRNA => siroheme (module M00846, partly present)]
(1) L-Glutamyl-tRNA(Glu) => (S)-4-Amino-5-oxopentanoate. Reaction R04109. No gene is listed for this step.
(2) (S)-4-Amino-5-oxopentanoate => 5-Aminolevulinate. Reaction R02272. No gene is listed for this step.
(3) 5-Aminolevulinate => Porphobilinogen. Reaction R00036 (hemB), as in step 4 of module M00121.
(4) Porphobilinogen => Hydroxymethylbilane. Reaction R00084 (hemC), as in step 5 of module M00121.
(5) Hydroxymethylbilane => Uroporphyrinogen III. Reaction R03165 (LDL70_14670), as in step 6 of module M00121.
(6) Uroporphyrinogen III => Precorrin 2. 2 S-Adenosyl-L-methionine + Uroporphyrinogen III <=> 2 S-Adenosyl-L-homocysteine + Precorrin 2 (R03194, EC 2.1.1.107). Catalysed by uroporphyrin-III C-methyltransferase / precorrin-2 dehydrogenase / sirohydrochlorin ferrochelatase: cysG (LDL70_00810).
(7) Precorrin 2 => Sirohydrochlorin. Precorrin 2 + NAD+ <=> Sirohydrochlorin + NADH + H+ (R03947, EC 1.3.1.76). Catalysed by uroporphyrin-III C-methyltransferase / precorrin-2 dehydrogenase / sirohydrochlorin ferrochelatase: cysG.
(8) Sirohydrochlorin => Siroheme. Siroheme + 2 H+ <=> Fe2+ + Sirohydrochlorin (R02864, EC 4.99.1.4). Catalysed by uroporphyrin-III C-methyltransferase / precorrin-2 dehydrogenase / sirohydrochlorin ferrochelatase: cysG.

[Further reactions]
* Hydrogenobyrinate a,c diamide => Cob(II)yrinate a,c diamide. Hydrogenobyrinate a,c diamide + Cobalt ion + ATP + H2O <=> Cob(II)yrinate a,c diamide + Orthophosphate + ADP + H+ (R05227, EC 6.6.1.2). Catalysed by cobaltochelatase CobS: cobS (LDL70_14850); cobaltochelatase CobT: cobT (LDL70_14855).
* Cob(II)yrinate a,c diamide => Adenosyl cobyrinate a,c diamide. 2 ATP + 2 Cob(II)yrinate a,c diamide + [Reduced NADPH---hemoprotein reductase] <=> 2 Triphosphate + 2 Adenosyl cobyrinate a,c diamide + [Oxidized NADPH---hemoprotein reductase] (R12184, EC 2.5.1.17). Catalysed by cob(I)alamin adenosyltransferase: LDL70_14420.
* Dimethylbenzimidazole => N1-(5-Phospho-alpha-D-ribosyl)-5,6-dimethylbenzimidazole. Nicotinate D-ribonucleotide + Dimethylbenzimidazole <=> Nicotinate + N1-(5-Phospho-alpha-D-ribosyl)-5,6-dimethylbenzimidazole + H+ (R04148, EC 2.4.2.21). Catalysed by nicotinate-nucleotide--dimethylbenzimidazole phosphoribosyltransferase: cobT (LDL70_08840).
* Coproporphyrin III => Fe-coproporphyrin III. Fe-coproporphyrin III + 2 H+ <=> Coproporphyrin III + Fe2+ (R11329, EC 4.99.1.9). Catalysed by protoporphyrin/coproporphyrin ferrochelatase: hemH.
* Glycine => 5-Aminolevulinate. Succinyl-CoA + Glycine <=> 5-Aminolevulinate + CoA + CO2 (R00830, EC 2.3.1.37). Catalysed by 5-aminolevulinate synthase: hemA (LDL70_02915).
* Cob(II)yrinate a,c diamide => Cob(I)yrinate a,c diamide. 2 Cob(II)yrinate a,c diamide + Reduced FMN <=> 2 Cob(I)yrinate a,c diamide + FMN + 2 H+ (R05218, EC 1.16.8.-). Catalysed by cob(II)yrinic acid a,c-diamide reductase: LDL70_09515.
* Cob(I)yrinate a,c diamide => Adenosyl cobyrinate a,c diamide. Cob(I)yrinate a,c diamide + ATP <=> Adenosyl cobyrinate a,c diamide + Triphosphate (R05220, EC 2.5.1.17). Catalysed by cob(I)alamin adenosyltransferase: LDL70_14420.
* Uroporphyrinogen I => Coproporphyrinogen I. Uroporphyrinogen I <=> Coproporphyrinogen I + 4 CO2 (R04972, EC 4.1.1.37). Catalysed by uroporphyrinogen decarboxylase: hemE.
* Fe2+ => Fe3+. Oxygen + 4 Fe2+ + 4 H+ <=> 4 Fe3+ + 2 H2O (R00078, EC 1.16.3.1). Catalysed by bacterioferritin: bfr (LDL70_06615).
* Heme => Heme O. Heme + H2O + trans,trans-Farnesyl diphosphate <=> Heme O + Diphosphate (R07411, EC 2.5.1.141). Catalysed by heme o synthase: LDL70_03640.
* Heme O => Heme A. Heme O + H2O + 2 Acceptor <=> Heme A + 2 Reduced acceptor (R07412, EC 1.17.99.9). Catalysed by heme a synthase: LDL70_05280.
* Heme => Biliverdin-IX-delta + Fe2+. Heme + 3 Reduced acceptor + 3 Oxygen <=> Biliverdin-IX-delta + CO + Fe2+ + 3 Acceptor + 3 H2O (R11816, EC 1.14.99.58). Catalysed by heme oxygenase (biliverdin-IX-beta and delta-forming): LDL70_10735.
* Heme => Biliverdin-IX-beta + Fe2+. Heme + 3 Reduced acceptor + 3 Oxygen <=> Biliverdin-IX-beta + CO + Fe2+ + 3 Acceptor + 3 H2O (R11817, EC 1.14.99.58). Catalysed by heme oxygenase (biliverdin-IX-beta and delta-forming): LDL70_10735.
* Cob(I)alamin => Cobamide coenzyme. ATP + Cob(I)alamin <=> Triphosphate + Cobamide coenzyme (R01492, EC 2.5.1.17). Catalysed by cob(I)alamin adenosyltransferase: LDL70_14420.
* Cobinamide => Adenosyl cobinamide. ATP + Cobinamide <=> Triphosphate + Adenosyl cobinamide (R07268, EC 2.5.1.17). Catalysed by cob(I)alamin adenosyltransferase: LDL70_14420.
